One subsystem of EMBL GEMs Sinorhizobium meliloti 1021, a genome-scale metabolic model of Sinorhizobium meliloti 1021: 4 reactions and 4 genes.
The model file names no subsystems; reactions are grouped by the subsystem or pathway that their identifiers have in BiGG, VMH, KEGG or MetaCyc, so a group may be only a fragment of its pathway.

1. Glycine C acetyltransferase  irreversible, EC 2.3.1.37
   L-2-Amino-3-oxobutanoate + CoA → Acetyl-CoA + Glycine  (cytosol)
   Genes: NP_386422.1

2. HSDx, EC 1.1.1.3
   L-Homoserine + NAD+ ⇌ L-Aspartate 4-semialdehyde + H+ + NADH  (cytosol)
   Genes: NP_385828.1

3. L-allo-Threonine Aldolase, EC 4.1.2.5
   L-Allo-threonine → Acetaldehyde + Glycine  (cytosol)
   Genes: NP_385314.1 or NP_386918.1

4. Threonine aldolase, EC 4.1.2.5
   L-Threonine → Acetaldehyde + Glycine  (cytosol)
   Genes: NP_385314.1 or NP_386918.1

Subsystem: Glycine, serine, alanine, and threonine metabolism